Organism: Butyrivibrio fibrisolvens. Proteins placed by automatic annotation (unreviewed entries).

Sub-pathway: formate from pyruvate
Step 1 of 1: formate C-acetyltransferase (EC 2.3.1.54). Genes: pflB (CPT75_07960, A0A317G3T9)
  formate + acetyl-CoA = pyruvate + CoA [RHEA:11844]

Pathway: pyruvate fermentation (fermentation) in Butyrivibrio fibrisolvens.
